Organism: Tolypocladium capitatum. Proteins placed by automatic annotation (unreviewed entries).

Sub-pathway: L-valine from pyruvate
Step 1 of 4: acetolactate synthase (EC 2.2.1.6). Genes: TCAP_04936 (A0A2K3QC80)
  2 pyruvate + H(+) = (2S)-2-acetolactate + CO2 [RHEA:25249]
Step 3 of 4: dihydroxy-acid dehydratase (EC 4.2.1.9). Genes: TCAP_00393 (A0A2K3QQ72)
  (2R)-2,3-dihydroxy-3-methylbutanoate = 3-methyl-2-oxobutanoate + H2O [RHEA:24809]
  (2R,3R)-2,3-dihydroxy-3-methylpentanoate = (S)-3-methyl-2-oxopentanoate + H2O [RHEA:27694]
Step 3 of 4: dihydroxy-acid dehydratase (EC 4.2.1.9). Genes: TCAP_05886 (A0A2K3Q9D1)
  (2R,3R)-2,3-dihydroxy-3-methylpentanoate = (S)-3-methyl-2-oxopentanoate + H2O [RHEA:27694]
  (2R)-2,3-dihydroxy-3-methylbutanoate = 3-methyl-2-oxobutanoate + H2O [RHEA:24809]

Not placed at a step:
Other members. Genes: TCAP_05431 (A0A2K3QAR6), TCAP_01581 (A0A2K3QLV3)

Pathway: L-valine biosynthesis (amino-acid biosynthesis) in Tolypocladium capitatum.
